# Redox homeostasis > enzymatic reactive oxygen scavenging > catalase

Organism: Utricularia gibba
Source: MapMan bin assignment (PLAZA 5.0)

Genes assigned to this bin (1):
- unitig_578.g16230

Identifier: 10.2.2
Parent bin: Redox homeostasis > enzymatic reactive oxygen scavenging
